# One carbon pool by folate - Yersinia entomophaga
KEGG pathway yeg00670
Organism: Yersinia entomophaga (Prokaryotes > Bacteria > Enterobacteria > Yersinia)
Projected from a reference pathway through KEGG orthologs, so not all of it need apply to this organism.
Class: Metabolism > Metabolism of cofactors and vitamins

[C1-unit interconversion, prokaryotes (module M00140, complete in this genome)]
1. Tetrahydrofolate <=> 5,10-Methylenetetrahydrofolate. 5,10-Methylenetetrahydrofolate + Glycine + H2O <=> Tetrahydrofolate + L-Serine (R00945, EC 2.1.2.1). Catalysed by glycine hydroxymethyltransferase: PL78_15410.
2. 5,10-Methylenetetrahydrofolate <=> 5,10-Methenyltetrahydrofolate. 5,10-Methylenetetrahydrofolate + NADP+ <=> 5,10-Methenyltetrahydrofolate + NADPH (R01220, EC 1.5.1.5). Catalysed by methylenetetrahydrofolate dehydrogenase (NADP+) / methenyltetrahydrofolate cyclohydrolase: PL78_00870.
3. 5,10-Methenyltetrahydrofolate <=> 10-Formyltetrahydrofolate. 5,10-Methenyltetrahydrofolate + H2O <=> 10-Formyltetrahydrofolate + H+ (R01655, EC 3.5.4.9). Catalysed by methylenetetrahydrofolate dehydrogenase (NADP+) / methenyltetrahydrofolate cyclohydrolase: PL78_00870.
4. 10-Formyltetrahydrofolate <=> Tetrahydrofolate. Tetrahydrofolate + Formate + ATP <=> ADP + Orthophosphate + 10-Formyltetrahydrofolate (R00943, EC 6.3.4.3). Catalysed by formate--tetrahydrofolate ligase: PL78_05135.

[Further reactions]
  5-Methyltetrahydrofolate <=> Tetrahydrofolate. 5-Methyltetrahydrofolate + L-Homocysteine <=> Tetrahydrofolate + L-Methionine (R00946, EC 2.1.1.13). Catalysed by 5-methyltetrahydrofolate--homocysteine methyltransferase: metH (PL78_11065).
  Tetrahydrofolate <=> 5,10-Methylenetetrahydrofolate. [Protein]-S8-aminomethyldihydrolipoyllysine + Tetrahydrofolate <=> Dihydrolipoylprotein + 5,10-Methylenetetrahydrofolate + Ammonia (R04125, EC 2.1.2.10). Catalysed by glycine cleavage system T protein (aminomethyltransferase): gcvT (PL78_09080).
  5,10-Methylenetetrahydrofolate <=> Dihydrofolate. dUMP + 5,10-Methylenetetrahydrofolate <=> Dihydrofolate + dTMP (R02101, EC 2.1.1.45). Catalysed by thymidylate synthase: PL78_08820.
  Dihydrofolate <=> Tetrahydrofolate. Tetrahydrofolate + NAD+ <=> Dihydrofolate + NADH + H+ (R00936, EC 1.5.1.3). Catalysed by dihydrofolate reductase: folA (PL78_13800).
  Dihydrofolate <=> Tetrahydrofolate. Tetrahydrofolate + NADP+ <=> Dihydrofolate + NADPH + H+ (R00939, EC 1.5.1.3). Catalysed by dihydrofolate reductase: folA.
  5,10-Methylenetetrahydrofolate => 5-Methyltetrahydrofolate. 5-Methyltetrahydrofolate + NAD+ <=> 5,10-Methylenetetrahydrofolate + NADH + H+ (R07168, EC 1.5.1.54). Catalysed by methylenetetrahydrofolate reductase (NADH): metF (PL78_07780).
  5,10-Methenyltetrahydrofolate => Folinic acid. Folinic acid <=> 5,10-Methenyltetrahydrofolate + H2O (R02300, EC 2.1.2.10). Catalysed by glycine cleavage system T protein (aminomethyltransferase): gcvT.
  Folinic acid => 5,10-Methenyltetrahydrofolate. ATP + Folinic acid + H+ <=> ADP + Orthophosphate + 5,10-Methenyltetrahydrofolate (R02301, EC 6.3.3.2). Catalysed by 5-formyltetrahydrofolate cyclo-ligase: PL78_09110.
  5,10-Methenyltetrahydrofolate => Tetrahydrofolate. 5'-Phosphoribosylglycinamide + 5,10-Methenyltetrahydrofolate + H2O <=> 5'-Phosphoribosyl-N-formylglycinamide + Tetrahydrofolate (R04326, EC 2.1.2.2). Catalysed by phosphoribosylglycinamide formyltransferase 1: purN (PL78_15720).
  10-Formyltetrahydrofolate => Tetrahydrofolate. 10-Formyltetrahydrofolate + H2O <=> Formate + Tetrahydrofolate (R00944, EC 3.5.1.10). Catalysed by formyltetrahydrofolate deformylase: PL78_04775.
  10-Formyltetrahydrofolate => Tetrahydrofolate. L-Methionyl-tRNA + 10-Formyltetrahydrofolate <=> Tetrahydrofolate + N-Formylmethionyl-tRNA (R03940, EC 2.1.2.9). Catalysed by methionyl-tRNA formyltransferase: fmt (PL78_11165).
  10-Formyltetrahydrofolate <=> Tetrahydrofolate. 10-Formyltetrahydrofolate + 5'-Phosphoribosylglycinamide <=> Tetrahydrofolate + 5'-Phosphoribosyl-N-formylglycinamide (R04325, EC 2.1.2.2). Catalysed by phosphoribosylglycinamide formyltransferase 1: purN.
  10-Formyltetrahydrofolate <=> Tetrahydrofolate. 10-Formyltetrahydrofolate + 1-(5'-Phosphoribosyl)-5-amino-4-imidazolecarboxamide <=> Tetrahydrofolate + 1-(5'-Phosphoribosyl)-5-formamido-4-imidazolecarboxamide (R04560, EC 2.1.2.3). Catalysed by phosphoribosylaminoimidazolecarboxamide formyltransferase / IMP cyclohydrolase: purH (PL78_06790).
  Folate => Tetrahydrofolate. Tetrahydrofolate + 2 NAD+ <=> Folate + 2 NADH + 2 H+ (R00937, EC 1.5.1.3). Catalysed by dihydrofolate reductase: folA.
  Folate => Tetrahydrofolate. Tetrahydrofolate + 2 NADP+ <=> Folate + 2 NADPH + 2 H+ (R00940, EC 1.5.1.3). Catalysed by dihydrofolate reductase: folA.
  Folate <=> Dihydrofolate. Dihydrofolate + NAD+ <=> Folate + NADH + H+ (R02235, EC 1.5.1.3). Catalysed by dihydrofolate reductase: folA.
  Folate <=> Dihydrofolate. Dihydrofolate + NADP+ <=> Folate + NADPH + H+ (R02236, EC 1.5.1.3). Catalysed by dihydrofolate reductase: folA.

[Modules complete in this genome]
  Tetrahydrofolate biosynthesis, GTP => THF (M00126)
  C1-unit interconversion, prokaryotes (M00140)
  Cysteine biosynthesis, homocysteine + serine => cysteine (M00338)
  Glycine cleavage system (M00621)
